Pentose phosphate pathway in Atrichornis clamosus

Class: Carbohydrate degradation. Proteins placed by automatic annotation (unreviewed entries).

Sub-pathway: D-glyceraldehyde 3-phosphate and beta-D-fructose 6-phosphate from D-ribose 5-phosphate and D-xylulose 5-phosphate (non-oxidative stage)
Step 2 of 3: transaldolase (EC 2.2.1.2). Genes: Taldo1 (ATRCLA_R08294, A0A852PG62)
  D-sedoheptulose 7-phosphate + D-glyceraldehyde 3-phosphate = D-erythrose 4-phosphate + beta-D-fructose 6-phosphate [RHEA:17053]

Sub-pathway: D-ribulose 5-phosphate from D-glucose 6-phosphate (oxidative stage)
Step 2 of 3: 6-phosphogluconolactonase (EC 3.1.1.31). Genes: Pgls_0 (ATRCLA_R07106, A0A852NHW7)
  6-phospho-D-glucono-1,5-lactone + H2O = 6-phospho-D-gluconate + H(+) [RHEA:12556]
Step 2 of 3: 6-phosphogluconolactonase (EC 3.1.1.31); glucose-6-phosphate dehydrogenase (NADP(+)) (EC 1.1.1.49); glucose-6-phosphate dehydrogenase [NAD(P)(+)] (EC 1.1.1.363); glucose 1-dehydrogenase [NAD(P)(+)] (EC 1.1.1.47). Genes: H6pd (ATRCLA_R04064, A0A852PDJ1)
  6-phospho-D-glucono-1,5-lactone + H2O = 6-phospho-D-gluconate + H(+) [RHEA:12556]
  D-glucose 6-phosphate + NADP(+) = 6-phospho-D-glucono-1,5-lactone + NADPH + H(+) [RHEA:15841]
  D-glucose 6-phosphate + NAD(+) = 6-phospho-D-glucono-1,5-lactone + NADH + H(+) [RHEA:38215]
  2-deoxy-D-glucose 6-phosphate + NAD(+) = 2-deoxy-6-phospho-D-glucono-1,5-lactone + NADH + H(+) [RHEA:62064]
  D-galactose 6-phosphate + NADP(+) = 6-phospho-D-galactono-1,5-lactone + NADPH + H(+) [RHEA:62072]
  D-glucose 6-sulfate + NADP(+) = 6-sulfo-D-glucono-1,5-lactone + NADPH + H(+) [RHEA:62080]
  D-glucosamine 6-phosphate + NADP(+) = 2-amino-2-deoxy-6-phospho-D-glucono-1,5-lactone + NADPH + 2 H(+) [RHEA:62088]
  2-deoxy-D-glucose 6-phosphate + NADP(+) = 2-deoxy-6-phospho-D-glucono-1,5-lactone + NADPH + H(+) [RHEA:62068]
  D-galactose 6-phosphate + NAD(+) = 6-phospho-D-galactono-1,5-lactone + NADH + H(+) [RHEA:62076]
  D-glucose + NAD(+) = D-glucono-1,5-lactone + NADH + H(+) [RHEA:14293]
  D-glucose + NADP(+) = D-glucono-1,5-lactone + NADPH + H(+) [RHEA:14405]
Step 3 of 3: phosphogluconate dehydrogenase (NADP(+)-dependent, decarboxylating) (EC 1.1.1.44). Genes: Pgd (ATRCLA_R04731, A0A852NHD0)
  6-phospho-D-gluconate + NADP(+) = D-ribulose 5-phosphate + CO2 + NADPH [RHEA:10116]

Not placed at a step:
Other members. Genes: Rpia (ATRCLA_R14507, A0A852NCQ9)
